# Cytoskeleton organisation > microfilament network > actin-membrane compartment interaction > NET-type actin-membrane nexus protein families > actin-binding protein (NET2)

Organism: Setaria viridis
Source: MapMan bin assignment (PLAZA 5.0)

Genes assigned to this bin (5):
- LOC117850890 (protein NETWORKED 2A)
- LOC117848010 (protein NETWORKED 2A)
- Sevir.5G378100
- LOC117855049 (protein NETWORKED 2A)
- LOC117845590 (protein NETWORKED 2A)

Identifier: 20.2.5.1.2
Parent bin: Cytoskeleton organisation > microfilament network > actin-membrane compartment interaction > NET-type actin-membrane nexus protein families
